Araha.9698s0003 targets
Arabidopsis halleri, PlantRegMap

Method: promoter scan with the factor's binding motif, no further support

Genes with the motif in their promoter (264):
Araha.0018s0013 Araha.0018s0025 Araha.0091s0006 Araha.0097s0005 Araha.0121s0001 Araha.0281s0007 Araha.0303s0010 Araha.0310s0003 Araha.0323s0002 Araha.0323s0007 Araha.0380s0001 Araha.0525s0001 Araha.0602s0006 Araha.0602s0030 Araha.0650s0001 Araha.0879s0001 Araha.0887s0010 Araha.0971s0003 Araha.0971s0006 Araha.0971s0007 Araha.10037s0003 Araha.10139s0003 Araha.10204s0001 Araha.10371s0003 Araha.10590s0008
Araha.10656s0012 Araha.10789s0012 Araha.10896s0006 Araha.10984s0003 Araha.11126s0014 Araha.11357s0002 Araha.11429s0001 Araha.11474s0004 Araha.1153s0006 Araha.11551s0012 Araha.11737s0006 Araha.11756s0444 Araha.11756s0445 Araha.12053s0010 Araha.1252s0017 Araha.1261s0003 Araha.12666s0020 Araha.1272s0006 Araha.12732s0009 Araha.12732s0028 Araha.1277s0006 Araha.13104s0003 Araha.13158s0002 Araha.13184s0001 Araha.13184s0011
Araha.13184s0016 Araha.13266s0007 Araha.13393s0003 Araha.13428s0002 Araha.13437s0006 Araha.13516s0004 Araha.13516s0005 Araha.13516s0009 Araha.13705s0001 Araha.13825s0006 Araha.14055s0003 Araha.1407s0025 Araha.1412s0012 Araha.1433s0006 Araha.1433s0007 Araha.14524s0008 Araha.14819s0003 Araha.1514s0005 Araha.1540s0002 Araha.15447s0002 Araha.15470s0001 Araha.1615s0001 Araha.16261s0005 Araha.16313s0006 Araha.1647s0002
Araha.16488s0003 Araha.1658s0002 Araha.16775s0003 Araha.16874s0002 Araha.17172s0004 Araha.17306s0002 Araha.17548s0001 Araha.17616s0010 Araha.18004s0004 Araha.18013s0003 Araha.18525s0003 Araha.18545s0005 Araha.1854s0002 Araha.1854s0003 Araha.1876s0007 Araha.18842s0005 Araha.18937s0002 Araha.18948s0002 Araha.18948s0003 Araha.19039s0001 Araha.1905s0002 Araha.19277s0005 Araha.19321s0006 Araha.19346s0001 Araha.19415s0005
Araha.1947s0009 Araha.19845s0010 Araha.19868s0003 Araha.1988s0003 Araha.20597s0003 Araha.20633s0001 Araha.21009s0001 Araha.21152s0003 Araha.2117s0005 Araha.2138s0004 Araha.2152s0045 Araha.21999s0001 Araha.2210s0019 Araha.22248s0002 Araha.22650s0007 Araha.23046s0004 Araha.2310s0020 Araha.23250s0002 Araha.23444s0015 Araha.23798s0001 Araha.23974s0001 Araha.24127s0016 Araha.24635s0014 Araha.24650s0006 Araha.24682s0003
Araha.2471s0018 Araha.25013s0002 Araha.2556s0005 Araha.25593s0001 Araha.25686s0001 Araha.25833s0005 Araha.25874s0001 Araha.25958s0001 Araha.2596s0001 Araha.25974s0004 Araha.26185s0003 Araha.26226s0001 Araha.2668s0005 Araha.26713s0001 Araha.26713s0002 Araha.26860s0002 Araha.26963s0001 Araha.2699s0011 Araha.2699s0014 Araha.2699s0017 Araha.2728s0001 Araha.2760s0002 Araha.2769s0003 Araha.27825s0007 Araha.2866s0007
Araha.2867s0002 Araha.3034s0002 Araha.3067s0004 Araha.3105s0041 Araha.31279s0004 Araha.31279s0005 Araha.31737s0009 Araha.3212s0003 Araha.32473s0006 Araha.32630s0001 Araha.3287s0013 Araha.33317s0001 Araha.3353s0003 Araha.33615s0007 Araha.3449s0001 Araha.34695s0002 Araha.3499s0004 Araha.35247s0005 Araha.3556s0003 Araha.35580s0002 Araha.35721s0004 Araha.35944s0001 Araha.36947s0001 Araha.3702s0004 Araha.3726s0006
Araha.37351s0003 Araha.3774s0003 Araha.37983s0002 Araha.3798s0003 Araha.3842s0004 Araha.3868s0014 Araha.3948s0010 Araha.3974s0002 Araha.3974s0006 Araha.3974s0007 Araha.40035s0002 Araha.4051s0002 Araha.4051s0004 Araha.41031s0002 Araha.41031s0003 Araha.41179s0003 Araha.4145s0001 Araha.4168s0001 Araha.4197s0005 Araha.42039s0002 Araha.4235s0011 Araha.4353s0002 Araha.43573s0001 Araha.4425s0014 Araha.4486s0004
Araha.46150s0001 Araha.4629s0007 Araha.4706s0008 Araha.4802s0004 Araha.4820s0006 Araha.4885s0006 Araha.5004s0009 Araha.5008s0003 Araha.50307s0002 Araha.5052s0017 Araha.5092s0003 Araha.5092s0004 Araha.51007s0001 Araha.5144s0005 Araha.5271s0004 Araha.5271s0005 Araha.5378s0002 Araha.5421s0006 Araha.5421s0010 Araha.54322s0004 Araha.5498s0015 Araha.5579s0004 Araha.5635s0010 Araha.57288s0006 Araha.5839s0002
Araha.5882s0001 Araha.59632s0001 Araha.6052s0013 Araha.6115s0002 Araha.6161s0005 Araha.6257s0016 Araha.6310s0002 Araha.6424s0010 Araha.6499s0003 Araha.6542s0003 Araha.6542s0011 Araha.65472s0002 Araha.65484s0001 Araha.65638s0001 Araha.6605s0004 Araha.6740s0016 Araha.6937s0001 Araha.71491s0001 Araha.7283s0015 Araha.7389s0002 Araha.7389s0007 Araha.7406s0010 Araha.7575s0007 Araha.7767s0019 Araha.7888s0003
Araha.7900s0005 Araha.7998s0002 Araha.8008s0002 Araha.8186s0001 Araha.8266s0002 Araha.8483s0002 Araha.9087s0010 Araha.9097s0002 Araha.9388s0001 Araha.9536s0009 Araha.9614s0006 Araha.9809s0001 Araha.9875s0002 Araha.9941s0007
